One subsystem of EMBL GEMs Streptomyces kebangsaanensis SUK12, a genome-scale metabolic model of Streptomyces kebangsaanensis SUK12: 134 reactions and 84 genes.
The model file names no subsystems; reactions are grouped by the subsystem or pathway that their identifiers have in BiGG, VMH, KEGG or MetaCyc, so a group may be only a fragment of its pathway.

- 1,2-Diacyl-sn-glycerol (didodecanoyl, n-C12:0) [periplasm] -> 1,2-Diacyl-sn-glycerol (didodecanoyl, n-C12:0) [cytosol]. 1,2 diacylglycerol transport via flipping (periplasm to cytoplasm, n-C12:0), no gene assigned.
- 1,2-Diacyl-sn-glycerol (ditetradecanoyl, n-C14:0) [periplasm] -> 1,2-Diacyl-sn-glycerol (ditetradecanoyl, n-C14:0) [cytosol]. 1,2 diacylglycerol transport via flipping (periplasm to cytoplasm, n-C14:0), no gene assigned.
- 1,2-Diacyl-sn-glycerol (ditetradec-7-enoyl, n-C14:1) [periplasm] -> 1,2-Diacyl-sn-glycerol (ditetradec-7-enoyl, n-C14:1) [cytosol]. 1,2 diacylglycerol transport via flipping (periplasm to cytoplasm, n-C14:1), no gene assigned.
- 1,2-Diacyl-sn-glycerol (dihexadec-9-enoyl, n-C16:1) [periplasm] -> 1,2-Diacyl-sn-glycerol (dihexadec-9-enoyl, n-C16:1) [cytosol]. 1,2 diacylglycerol transport via flipping (periplasm to cytoplasm, n-C16:1), no gene assigned.
- 1,2-Diacyl-sn-glycerol (dioctadecanoyl, n-C18:0) [periplasm] -> 1,2-Diacyl-sn-glycerol (dioctadecanoyl, n-C18:0) [cytosol]. 1,2 diacylglycerol transport via flipping (periplasm to cytoplasm, n-C18:0), no gene assigned.
- 1,2-Diacyl-sn-glycerol (dioctadec-11-enoyl, n-C18:1) [periplasm] -> 1,2-Diacyl-sn-glycerol (dioctadec-11-enoyl, n-C18:1) [cytosol]. 1,2 diacylglycerol transport via flipping (periplasm to cytoplasm, n-C18:1), no gene assigned.
- 2-Acyl-sn-glycero-3-phosphoethanolamine (n-C12:0) [periplasm] -> 2-Acyl-sn-glycero-3-phosphoethanolamine (n-C12:0) [cytosol]. 2-Acyl-sn-glycero-3-phosphoethanolamine (n-C12:0) transporter via facilitated diffusion (periplasm), no gene assigned.
- 2-Acyl-sn-glycero-3-phosphoethanolamine (n-C14:0) [periplasm] -> 2-Acyl-sn-glycero-3-phosphoethanolamine (n-C14:0) [cytosol]. 2-Acyl-sn-glycero-3-phosphoethanolamine (n-C14:0) transporter via facilitated diffusion (periplasm), no gene assigned.
- 2-Acyl-sn-glycero-3-phosphoethanolamine (n-C14:1) [periplasm] -> 2-Acyl-sn-glycero-3-phosphoethanolamine (n-C14:1) [cytosol]. 2-Acyl-sn-glycero-3-phosphoethanolamine (n-C14:1) transporter via facilitated diffusion (periplasm), no gene assigned.
- 2-Acyl-sn-glycero-3-phosphoethanolamine (n-C16:0) [periplasm] -> 2-Acyl-sn-glycero-3-phosphoethanolamine (n-C16:0) [cytosol]. 2-Acyl-sn-glycero-3-phosphoethanolamine (n-C16:0) transporter via facilitated diffusion (periplasm), no gene assigned.
- 2-Acyl-sn-glycero-3-phosphoethanolamine (n-C16:1) [periplasm] -> 2-Acyl-sn-glycero-3-phosphoethanolamine (n-C16:1) [cytosol]. 2-Acyl-sn-glycero-3-phosphoethanolamine (n-C16:1) transporter via facilitated diffusion (periplasm), no gene assigned.
- 2-Acyl-sn-glycero-3-phosphoethanolamine (n-C18:0) [periplasm] -> 2-Acyl-sn-glycero-3-phosphoethanolamine (n-C18:0) [cytosol]. 2-Acyl-sn-glycero-3-phosphoethanolamine (n-C18:0) transporter via facilitated diffusion (periplasm), no gene assigned.
- 2-Acyl-sn-glycero-3-phosphoethanolamine (n-C18:1) [periplasm] -> 2-Acyl-sn-glycero-3-phosphoethanolamine (n-C18:1) [cytosol]. 2-Acyl-sn-glycero-3-phosphoethanolamine (n-C18:1) transporter via facilitated diffusion (periplasm), no gene assigned.
- 2-Acyl-sn-glycero-3-phosphoglycerol (n-C12:0) [periplasm] -> 2-Acyl-sn-glycero-3-phosphoglycerol (n-C12:0) [cytosol]. 2-Acyl-sn-glycero-3-phosphoglycerol (n-C12:0) transporter via facilitated diffusion (periplasm), no gene assigned.
- 2-Acyl-sn-glycero-3-phosphoglycerol (n-C14:0) [periplasm] -> 2-Acyl-sn-glycero-3-phosphoglycerol (n-C14:0) [cytosol]. 2-Acyl-sn-glycero-3-phosphoglycerol (n-C14:0) transporter via facilitated diffusion (periplasm), no gene assigned.
- 2-Acyl-sn-glycero-3-phosphoglycerol (n-C14:1) [periplasm] -> 2-Acyl-sn-glycero-3-phosphoglycerol (n-C14:1) [cytosol]. 2-Acyl-sn-glycero-3-phosphoglycerol (n-C14:1) transporter via facilitated diffusion (periplasm), no gene assigned.
- 2-Acyl-sn-glycero-3-phosphoglycerol (n-C16:0) [periplasm] -> 2-Acyl-sn-glycero-3-phosphoglycerol (n-C16:0) [cytosol]. 2-Acyl-sn-glycero-3-phosphoglycerol (n-C16:0) transporter via facilitated diffusion (periplasm), no gene assigned.
- 2-Acyl-sn-glycero-3-phosphoglycerol (n-C16:1) [periplasm] -> 2-Acyl-sn-glycero-3-phosphoglycerol (n-C16:1) [cytosol]. 2-Acyl-sn-glycero-3-phosphoglycerol (n-C16:1) transporter via facilitated diffusion (periplasm), no gene assigned.
- 2-Acyl-sn-glycero-3-phosphoglycerol (n-C18:0) [periplasm] -> 2-Acyl-sn-glycero-3-phosphoglycerol (n-C18:0) [cytosol]. 2-Acyl-sn-glycero-3-phosphoglycerol (n-C18:0) transporter via facilitated diffusion (periplasm), no gene assigned.
- 2-Acyl-sn-glycero-3-phosphoglycerol (n-C18:1) [periplasm] -> 2-Acyl-sn-glycero-3-phosphoglycerol (n-C18:1) [cytosol]. 2-Acyl-sn-glycero-3-phosphoglycerol (n-C18:1) transporter via facilitated diffusion (periplasm), no gene assigned.
- H+ [periplasm] + 4-Hydroxybenzaldehyde [periplasm] -> H+ [cytosol] + 4-Hydroxybenzaldehyde [cytosol]. 4-hydroxybenzoaldehyde transport in via proton symport  (periplasm), no gene assigned.
- H+ [periplasm] + 4-Hydroxyphenylacetate [periplasm] -> H+ [cytosol] + 4-Hydroxyphenylacetate [cytosol]. 4 hydroxyphenylacetate transport in via proton symport periplasm, encoded by WP_073947359.1 or WP_073948811.1 or WP_073951285.1.
- 4-Aminobutanoate [periplasm] + H+ [periplasm] -> 4-Aminobutanoate [cytosol] + H+ [cytosol]. 4-aminobutyrate transport in via proton symport (periplasm), encoded by WP_073948217.1 or WP_073948370.1.
- Acetate [periplasm] + H+ [periplasm] <-> Acetate [cytosol] + H+ [cytosol]. Acetate reversible transport via proton symport (periplasm), encoded by WP_073945933.1.
- Acetate [periplasm] + Sodium [periplasm] <-> Acetate [cytosol] + Sodium [cytosol]. Na+/Acetate symport (periplasm), encoded by WP_073945933.1.
- Adenine [periplasm] + H+ [periplasm] <-> Adenine [cytosol] + H+ [cytosol]. Adenine transport via proton symport (reversible) (periplasm), encoded by WP_073946086.1.
- Adenosine [periplasm] + H+ [periplasm] <-> Adenosine [cytosol] + H+ [cytosol]. Adenosine transport in via proton symport (periplasm), no gene assigned.
- ATP [cytosol] + H2O [cytosol] + D-Alanyl-D-alanine [periplasm] -> ADP [cytosol] + D-Alanyl-D-alanine [cytosol] + H+ [cytosol] + Phosphate [cytosol]. D-alanyl-D-alanine (DalaDala) transport via ABC system (periplasm), encoded by (WP_073947280.1 and WP_073947281.1 and WP_073947282.1 and WP_073947283.1 and WP_073947714.1) or (WP_073947280.1 and WP_073947281.1 and WP_073947282.1 and WP_073947714.1 and WP_073949088.1) or (WP_073947280.1 and WP_073947281.1 and WP_073947714.1 and WP_073947715.1 and WP_073949088.1).
- L-Arabinose [cytosol] + H+ [periplasm] -> H+ [cytosol] + L-Arabinose [periplasm]. L-arabinose transport via proton antiport (periplasm), encoded by WP_073949785.1.
- ATP [cytosol] + H2O [cytosol] + L-Arginine [periplasm] -> ADP [cytosol] + L-Arginine [cytosol] + H+ [cytosol] + Phosphate [cytosol]. L-arginine transport via ABC system (periplasm) (EC 3.6.3.21), encoded by WP_073946473.1 and WP_073946845.1.
- Phosphoenolpyruvate [cytosol] + L-Ascorbate [periplasm] -> L-ascorbate-6-phosphate [cytosol] + Pyruvate [cytosol]. L-ascorbate transport via PEP:Pyr PTS (periplasm), no gene assigned.
- H+ [periplasm] + Pyruvate [periplasm] <-> H+ [cytosol] + Pyruvate [cytosol]. Pyruvate reversible transport via proton symport (periplasm), encoded by WP_073945933.1.
- Arsenite [cytosol] + ATP [cytosol] + H2O [cytosol] -> ADP [cytosol] + H+ [cytosol] + Phosphate [cytosol] + Arsenite [periplasm]. Arsenite efflux via ATP hydrolysis (periplasm) (EC 3.6.3.16), encoded by WP_073952059.1.
- H+ [periplasm] + Arsenate [periplasm] <-> Arsenate [cytosol] + H+ [cytosol]. Arsenate reversible transport via symport (periplasm), encoded by WP_073948526.1.
- L-Aspartate [periplasm] + H+ [periplasm] -> L-Aspartate [cytosol] + H+ [cytosol]. L-aspartate transport in via proton symport (periplasm), encoded by WP_073949693.1.
- Butyrate (n-C4:0) [periplasm] + H+ [periplasm] <-> Butyrate (n-C4:0) [cytosol] + H+ [cytosol]. Butyrate transport via proton symport, reversible (periplasm), encoded by WP_073945933.1.
- Butyrate (n-C4:0) [periplasm] + Sodium [periplasm] -> Butyrate (n-C4:0) [cytosol] + Sodium [cytosol]. Butyrate transport via sodium symport (periplasm), encoded by WP_073945933.1.
- H+ [periplasm] + Benzyl alcohol [periplasm] -> H+ [cytosol] + Benzyl alcohol [cytosol]. Benzyl alcohol transport in via proton symport (periplasm), no gene assigned.
- H+ [periplasm] + Benzoate [periplasm] -> H+ [cytosol] + Benzoate [cytosol]. Benzoate transport in via proton symport (periplasm), encoded by WP_073947786.1.
- ATP [cytosol] + H2O [cytosol] + Calcium [periplasm] -> ADP [cytosol] + Calcium [cytosol] + H+ [cytosol] + Phosphate [cytosol]. Calcium transport via ABC system (periplasm) (EC 3.6.3.8), encoded by WP_073946084.1.
- ATP [cytosol] + H2O [cytosol] + Cys-Gly [periplasm] -> ADP [cytosol] + Cys-Gly [cytosol] + H+ [cytosol] + Phosphate [cytosol]. L-Cysteinylglycine (Cys-Gly) transport via ABC system (periplasm), encoded by (WP_073947280.1 and WP_073947281.1 and WP_073947282.1 and WP_073947283.1 and WP_073947714.1) or (WP_073947280.1 and WP_073947281.1 and WP_073947282.1 and WP_073947714.1 and WP_073949088.1) or (WP_073947280.1 and WP_073947281.1 and WP_073947714.1 and WP_073947715.1 and WP_073949088.1).
- Choline [periplasm] + H+ [periplasm] -> Choline [cytosol] + H+ [cytosol]. Choline transport via proton symport (periplasm), encoded by WP_073948125.1.
- CO2 [periplasm] <-> CO2 [cytosol]. CO2 transporter via diffusion (periplasm), spontaneous (no gene).
- D-Carnitine [periplasm] + H+ [periplasm] <-> D-Carnitine [cytosol] + H+ [cytosol]. D-carnitine outward transport (H+ antiport), encoded by WP_073947792.1.
- L-Carnitine [periplasm] + H+ [periplasm] <-> L-Carnitine [cytosol] + H+ [cytosol]. L-carnitine outward transport (H+ antiport), encoded by WP_073947792.1.
- ATP [cytosol] + H2O [cytosol] + Crotonobetaine [periplasm] -> ADP [cytosol] + Crotonobetaine [cytosol] + H+ [cytosol] + Phosphate [cytosol]. Crotonobetaine transport via ABC system (periplasm), no gene assigned.
- Crotonobetaine [periplasm] + H+ [periplasm] <-> Crotonobetaine [cytosol] + H+ [cytosol]. Cronobetaine outward transport (H+ antiport), encoded by WP_073947792.1.
- Cytidine [periplasm] + H+ [periplasm] <-> Cytidine [cytosol] + H+ [cytosol]. Cytidine transport in via proton symport (periplasm), no gene assigned.
- H+ [periplasm] + D Arabinose [cytosol] -> H+ [cytosol] + D Arabinose [periplasm]. D-arabinose transport via proton antiport (periplasm), encoded by WP_073949785.1 or WP_073950956.1.
- H+ [periplasm] + D-Lactate [periplasm] <-> H+ [cytosol] + D-Lactate [cytosol]. D-lactate transport via proton symport (periplasm), encoded by WP_073947375.1.
- Ethanol [periplasm] <-> Ethanol [cytosol]. Ethanol reversible transport via diffusion (periplasm), spontaneous (no gene).
- GTP [cytosol] + H2O [cytosol] + Fe2+ [periplasm] -> Fe2+ [cytosol] + GDP [cytosol] + H+ [cytosol] + Phosphate [cytosol]. Iron (II) transport via ABC system (GTP) (periplasm), encoded by WP_073946702.1.
- GTP [cytosol] + H2O [cytosol] + Fe3+ [periplasm] -> Fe3+ [cytosol] + GDP [cytosol] + H+ [cytosol] + Phosphate [cytosol]. Iron (III) transport via ABC system (GTP) (periplasm), encoded by WP_073946702.1.
- ATP [cytosol] + Enterochelin [cytosol] + H2O [cytosol] -> ADP [cytosol] + H+ [cytosol] + Phosphate [cytosol] + Enterochelin [periplasm]. Enterochelin transport2 via ABC system periplasm, encoded by WP_073947690.1.
- Enterochelin [cytosol] + H+ [periplasm] -> H+ [cytosol] + Enterochelin [periplasm]. Enterochelin transport (secretion), encoded by WP_073949132.1.
- ATP [cytosol] + H2O [cytosol] + Glycerophosphoglycerol [periplasm] -> ADP [cytosol] + Glycerophosphoglycerol [cytosol] + H+ [cytosol] + Phosphate [cytosol]. Sn-glycerol-3-phosphoglycerol transport via ABC system (periplasm), no gene assigned.
- D-Galacturonate [periplasm] + H+ [periplasm] <-> D-Galacturonate [cytosol] + H+ [cytosol]. D-galacturonate transport via proton symport, reversible (periplasm), encoded by WP_079188974.1.
- D-Gluconate [periplasm] + H+ [periplasm] <-> D-Gluconate [cytosol] + H+ [cytosol]. D-gluconate transport via proton symport, reversible (periplasm), encoded by WP_073947521.1.
- D-Glucose [periplasm] + H+ [periplasm] -> D-Glucose [cytosol] + H+ [cytosol]. D-glucose transport in via proton symport (periplasm), encoded by WP_073950229.1.
- D-Glucuronate [periplasm] + H+ [periplasm] <-> D-Glucuronate [cytosol] + H+ [cytosol]. D-glucuronate transport via proton symport, reversible (periplasm), encoded by WP_079188974.1.
- L-Glutamate [periplasm] + H+ [periplasm] <-> L-Glutamate [cytosol] + H+ [cytosol]. L-glutamate transport via proton symport, reversible (periplasm), encoded by WP_073949693.1.
- Glycine betaine [periplasm] + H+ [periplasm] -> Glycine betaine [cytosol] + H+ [cytosol]. Glycine betaine transport via proton symport (periplasm), encoded by WP_073947792.1.
- Glycolate [periplasm] + H+ [periplasm] <-> Glycolate [cytosol] + H+ [cytosol]. Glycolate transport via proton symport, reversible (periplasm), encoded by WP_073947375.1.
- Glycerol [cytosol] <-> Glycerol [periplasm]. Glycerol transport via channel (periplasm), encoded by WP_073952714.1 (can also be spontaneous).
- Guanosine [periplasm] + H+ [periplasm] -> Guanosine [cytosol] + H+ [cytosol]. Guanosine transport in via proton symport (periplasm), no gene assigned.
- Guanine [periplasm] + H+ [periplasm] -> Guanine [cytosol] + H+ [cytosol]. Guanine transport in via proton symport (periplasm), encoded by WP_073946086.1.
- H2O [periplasm] <-> H2O [cytosol]. H2O transport via diffusion (periplasm), spontaneous (no gene).
- H2 [periplasm] <-> H2 [cytosol]. Hydrogen transport diffusion (periplasm), spontaneous (no gene).
- H+ [periplasm] + Hexanoate (n-C6:0) [periplasm] <-> H+ [cytosol] + Hexanoate (n-C6:0) [cytosol]. Hexanoate transport via proton symport, reversible (periplasm), no gene assigned.
- ATP [cytosol] + H2O [cytosol] + L-Histidine [periplasm] -> ADP [cytosol] + H+ [cytosol] + L-Histidine [cytosol] + Phosphate [cytosol]. L-histidine transport via ABC system (periplasm) (EC 3.6.3.21), encoded by WP_073946473.1 and WP_073946845.1.
- 3-(3-hydroxy-phenyl)propionate [periplasm] + H+ [periplasm] <-> 3-(3-hydroxy-phenyl)propionate [cytosol] + H+ [cytosol]. 3-(3-hydroxyphenyl)propionate transport via proton symport, reversible (periplasm), encoded by WP_073947818.1.
- H+ [periplasm] + Hypoxanthine [periplasm] -> H+ [cytosol] + Hypoxanthine [cytosol]. Hypoxanthine transport in via proton symport (periplasm), encoded by WP_073946086.1.
- ATP [cytosol] + H2O [cytosol] + L-Isoleucine [periplasm] -> ADP [cytosol] + H+ [cytosol] + L-Isoleucine [cytosol] + Phosphate [cytosol]. L-isoleucine transport via ABC system (periplasm), encoded by (WP_073947808.1 and WP_073947809.1 and WP_073952487.1 and WP_073952488.1 and WP_073952489.1) or (WP_073947808.1 and WP_073947810.1 and WP_073947811.1 and WP_073952487.1 and WP_073952490.1) or (WP_073947810.1 and WP_073947811.1 and WP_073947812.1 and WP_073952490.1 and WP_073952491.1).
- Lactose [cytosol] + H+ [periplasm] -> H+ [cytosol] + Lactose [periplasm]. Lactose transport via proton aniport (periplasm), encoded by WP_073949785.1.
- ATP [cytosol] + H2O [cytosol] + L-Leucine [periplasm] -> ADP [cytosol] + H+ [cytosol] + L-Leucine [cytosol] + Phosphate [cytosol]. L-leucine transport via ABC system (periplasm), encoded by (WP_073947808.1 and WP_073947809.1 and WP_073952487.1 and WP_073952488.1 and WP_073952489.1) or (WP_073947808.1 and WP_073947810.1 and WP_073947811.1 and WP_073952487.1 and WP_073952490.1) or (WP_073947810.1 and WP_073947811.1 and WP_073947812.1 and WP_073952490.1 and WP_073952491.1).
- Methanol [periplasm] <-> Methanol [cytosol]. Methanol reversible transport via diffusion (periplasm), spontaneous (no gene).
- ATP [cytosol] + H2O [cytosol] + Methanesulfonate [periplasm] -> ADP [cytosol] + H+ [cytosol] + Methanesulfonate [cytosol] + Phosphate [cytosol]. Methanesulfonate transport via ABC system (periplasm), encoded by (WP_073948092.1 and WP_073951815.1 and WP_079189165.1) or (WP_073948185.1 and WP_073951358.1 and WP_073951360.1) or (WP_073950021.1 and WP_073951815.1 and WP_079189165.1).
- Formate [cytosol] + Oxalate [periplasm] <-> Oxalate [cytosol] + Formate [periplasm]. Oxalate:Formate antiporter (periplasm), no gene assigned.
- ATP [cytosol] + H2O [cytosol] + 1,2-didodecanoyl-sn-glycerol 3-phosphate [cytosol] -> ADP [cytosol] + H+ [cytosol] + Phosphate [cytosol] + 1,2-didodecanoyl-sn-glycerol 3-phosphate [periplasm]. Phosphatidate transport via ABC system (n-C12:0, periplasm), encoded by WP_073951985.1.
- ATP [cytosol] + H2O [cytosol] + 1,2-ditetradecanoyl-sn-glycerol 3-phosphate [cytosol] -> ADP [cytosol] + H+ [cytosol] + Phosphate [cytosol] + 1,2-ditetradecanoyl-sn-glycerol 3-phosphate [periplasm]. Phosphatidate transport via ABC system (n-C14:0, periplasm), encoded by WP_073951985.1.
- ATP [cytosol] + H2O [cytosol] + 1,2-ditetradec-7-enoyl-sn-glycerol 3-phosphate [cytosol] -> ADP [cytosol] + H+ [cytosol] + Phosphate [cytosol] + 1,2-ditetradec-7-enoyl-sn-glycerol 3-phosphate [periplasm]. Phosphatidate transport via ABC system (n-C14:1, periplasm), encoded by WP_073951985.1.
- ATP [cytosol] + H2O [cytosol] + 1,2-dihexadec-9-enoyl-sn-glycerol 3-phosphate [cytosol] -> ADP [cytosol] + H+ [cytosol] + Phosphate [cytosol] + 1,2-dihexadec-9-enoyl-sn-glycerol 3-phosphate [periplasm]. Phosphatidate transport via ABC system (n-C16:1, periplasm), encoded by WP_073951985.1.
- ATP [cytosol] + H2O [cytosol] + 1,2-dioctadecanoyl-sn-glycerol 3-phosphate [cytosol] -> ADP [cytosol] + H+ [cytosol] + Phosphate [cytosol] + 1,2-dioctadecanoyl-sn-glycerol 3-phosphate [periplasm]. Phosphatidate transport via ABC system (n-C18:0, periplasm), encoded by WP_073951985.1.
- ATP [cytosol] + H2O [cytosol] + 1,2-dioctadec-11-enoyl-sn-glycerol 3-phosphate [cytosol] -> ADP [cytosol] + H+ [cytosol] + Phosphate [cytosol] + 1,2-dioctadec-11-enoyl-sn-glycerol 3-phosphate [periplasm]. Phosphatidate transport via ABC system (n-C18:1, periplasm), encoded by WP_073951985.1.
- Sodium [periplasm] + Phenylacetic acid [periplasm] <-> Sodium [cytosol] + Phenylacetic acid [cytosol]. Phenylacetic acid transport via sodium symport MSF, no gene assigned.
- ATP [cytosol] + H2O [cytosol] + Phosphatidylethanolamine (didodecanoyl, n-C12:0) [cytosol] -> ADP [cytosol] + H+ [cytosol] + Phosphate [cytosol] + Phosphatidylethanolamine (didodecanoyl, n-C12:0) [periplasm]. Phosphatidylethanolamine transport via ABC system (n-C12:0, periplasm), encoded by WP_073947690.1 or WP_073951985.1.
- ATP [cytosol] + H2O [cytosol] + Phosphatidylethanolamine (ditetradecanoyl, n-C14:0) [cytosol] -> ADP [cytosol] + H+ [cytosol] + Phosphate [cytosol] + Phosphatidylethanolamine (ditetradecanoyl, n-C14:0) [periplasm]. Phosphatidylethanolamine transport via ABC system (n-C14:0, periplasm), encoded by WP_073951985.1.
- ATP [cytosol] + H2O [cytosol] + Phosphatidylethanolamine (ditetradec-7-enoyl, n-C14:1) [cytosol] -> ADP [cytosol] + H+ [cytosol] + Phosphate [cytosol] + Phosphatidylethanolamine (ditetradec-7-enoyl, n-C14:1) [periplasm]. Phosphatidylethanolamine transport via ABC system (n-C14:1, periplasm), encoded by WP_073951985.1.
- ATP [cytosol] + H2O [cytosol] + Phosphatidylethanolamine (dihexadecanoyl, n-C16:0) [cytosol] -> ADP [cytosol] + H+ [cytosol] + Phosphate [cytosol] + Phosphatidylethanolamine (dihexadecanoyl, n-C16:0) [periplasm]. Phosphatidylethanolamine transport via ABC system (n-C16:0, periplasm), encoded by WP_073947690.1 or WP_073951985.1.
- ATP [cytosol] + H2O [cytosol] + Phosphatidylethanolamine (dihexadec-9enoyl, n-C16:1) [cytosol] -> ADP [cytosol] + H+ [cytosol] + Phosphate [cytosol] + Phosphatidylethanolamine (dihexadec-9enoyl, n-C16:1) [periplasm]. Phosphatidylethanolamine transport via ABC system (n-C16:1, periplasm), encoded by WP_073947690.1 or WP_073951985.1.
- ATP [cytosol] + H2O [cytosol] + Phosphatidylethanolamine (dioctadecanoyl, n-C18:0) [cytosol] -> ADP [cytosol] + H+ [cytosol] + Phosphate [cytosol] + Phosphatidylethanolamine (dioctadecanoyl, n-C18:0) [periplasm]. Phosphatidylethanolamine transport via ABC system (n-C18:0, periplasm), encoded by WP_073947690.1 or WP_073951985.1.
- ATP [cytosol] + H2O [cytosol] + Phosphatidylethanolamine (dioctadec-11-enoyl, n-C18:1) [cytosol] -> ADP [cytosol] + H+ [cytosol] + Phosphate [cytosol] + Phosphatidylethanolamine (dioctadec-11-enoyl, n-C18:1) [periplasm]. Phosphatidylethanolamine transport via ABC system (n-C18:1, periplasm), encoded by WP_073947690.1 or WP_073951985.1.
- ATP [cytosol] + H2O [cytosol] + Phosphatidylglycerol (didodecanoyl, n-C12:0) [cytosol] -> ADP [cytosol] + H+ [cytosol] + Phosphate [cytosol] + Phosphatidylglycerol (didodecanoyl, n-C12:0) [periplasm]. Phosphatidylglycerol transport via ABC system (n-C12:0, periplasm), encoded by WP_073951985.1.
- ATP [cytosol] + H2O [cytosol] + Phosphatidylglycerol (ditetradecanoyl, n-C14:0) [cytosol] -> ADP [cytosol] + H+ [cytosol] + Phosphate [cytosol] + Phosphatidylglycerol (ditetradecanoyl, n-C14:0) [periplasm]. Phosphatidylglycerol transport via ABC system (n-C14:0, periplasm), encoded by WP_073951985.1.
- ATP [cytosol] + H2O [cytosol] + Phosphatidylglycerol (ditetradec-7-enoyl, n-C14:1) [cytosol] -> ADP [cytosol] + H+ [cytosol] + Phosphate [cytosol] + Phosphatidylglycerol (ditetradec-7-enoyl, n-C14:1) [periplasm]. Phosphatidylglycerol transport via ABC system (n-C14:1, periplasm), encoded by WP_073951985.1.
- ATP [cytosol] + H2O [cytosol] + Phosphatidylglycerol (dihexadecanoyl, n-C16:0) [cytosol] -> ADP [cytosol] + H+ [cytosol] + Phosphate [cytosol] + Phosphatidylglycerol (dihexadecanoyl, n-C16:0) [periplasm]. Phosphatidylglycerol transport via ABC system (n-C16:0, periplasm), encoded by WP_073951985.1.
- ATP [cytosol] + H2O [cytosol] + Phosphatidylglycerol (dihexadec-9-enoyl, n-C16:1) [cytosol] -> ADP [cytosol] + H+ [cytosol] + Phosphate [cytosol] + Phosphatidylglycerol (dihexadec-9-enoyl, n-C16:1) [periplasm]. Phosphatidylglycerol transport via ABC system (n-C16:1, periplasm), encoded by WP_073951985.1.
- ATP [cytosol] + H2O [cytosol] + Phosphatidylglycerol (dioctadecanoyl, n-C18:0) [cytosol] -> ADP [cytosol] + H+ [cytosol] + Phosphate [cytosol] + Phosphatidylglycerol (dioctadecanoyl, n-C18:0) [periplasm]. Phosphatidylglycerol transport via ABC system (n-C18:0, periplasm), encoded by WP_073951985.1.
- ATP [cytosol] + H2O [cytosol] + Phosphatidylglycerol (dioctadec-11-enoyl, n-C18:1) [cytosol] -> ADP [cytosol] + H+ [cytosol] + Phosphate [cytosol] + Phosphatidylglycerol (dioctadec-11-enoyl, n-C18:1) [periplasm]. Phosphatidylglycerol transport via ABC system (n-C18:1, periplasm), encoded by WP_073951985.1.
- ATP [cytosol] + H2O [cytosol] + Phosphatidylglycerophosphate (didodecanoyl, n-C12:0) [cytosol] -> ADP [cytosol] + H+ [cytosol] + Phosphate [cytosol] + Phosphatidylglycerophosphate (didodecanoyl, n-C12:0) [periplasm]. Phosphatidylglycerophosphate transport via ABC system (n-C12:0, periplasm), encoded by WP_073947690.1 or WP_073951985.1.
- ATP [cytosol] + H2O [cytosol] + Phosphatidylglycerophosphate (ditetradecanoyl, n-C14:0) [cytosol] -> ADP [cytosol] + H+ [cytosol] + Phosphate [cytosol] + Phosphatidylglycerophosphate (ditetradecanoyl, n-C14:0) [periplasm]. Phosphatidylglycerophosphate transport via ABC system (n-C14:0, periplasm), encoded by WP_073951985.1.
- ATP [cytosol] + H2O [cytosol] + Phosphatidylglycerophosphate (ditetradec-7-enoyl, n-C14:1) [cytosol] -> ADP [cytosol] + H+ [cytosol] + Phosphate [cytosol] + Phosphatidylglycerophosphate (ditetradec-7-enoyl, n-C14:1) [periplasm]. Phosphatidylglycerophosphate transport via ABC system (n-C14:1, periplasm), encoded by WP_073951985.1.
- ATP [cytosol] + H2O [cytosol] + Phosphatidylglycerophosphate (dihexadecanoyl, n-C16:0) [cytosol] -> ADP [cytosol] + H+ [cytosol] + Phosphate [cytosol] + Phosphatidylglycerophosphate (dihexadecanoyl, n-C16:0) [periplasm]. Phosphatidylglycerophosphate transport via ABC system (n-C16:0, periplasm), encoded by WP_073947690.1 or WP_073951985.1.
- ATP [cytosol] + H2O [cytosol] + Phosphatidylglycerophosphate (dihexadec-9-enoyl, n-C16:1) [cytosol] -> ADP [cytosol] + H+ [cytosol] + Phosphate [cytosol] + Phosphatidylglycerophosphate (dihexadec-9-enoyl, n-C16:1) [periplasm]. Phosphatidylglycerophosphate transport via ABC system (n-C16:1, periplasm), encoded by WP_073947690.1 or WP_073951985.1.
- ATP [cytosol] + H2O [cytosol] + Phosphatidylglycerophosphate (dioctadec-11-enoyl, n-C18:1) [cytosol] -> ADP [cytosol] + H+ [cytosol] + Phosphate [cytosol] + Phosphatidylglycerophosphate (dioctadec-11-enoyl, n-C18:1) [periplasm]. Phosphatidylglycerophosphate transport via ABC system (n-C18:1, periplasm), encoded by WP_073947690.1 or WP_073951985.1.
- H2O [cytosol] + Diphosphate [cytosol] -> 2 Phosphate [cytosol] + H+ [periplasm]. Inorganic diphosphatase (one proton translocation) (periplasm) (EC 3.6.1.1), encoded by WP_073947063.1.
- H+ [periplasm] + Propionate (n-C3:0) [periplasm] -> H+ [cytosol] + Propionate (n-C3:0) [cytosol]. H+/Propionate symporter (periplasm), encoded by WP_073945933.1.
- Sodium [periplasm] + Propionate (n-C3:0) [periplasm] -> Sodium [cytosol] + Propionate (n-C3:0) [cytosol]. Na+/Propionate symporter (periplasm), encoded by WP_073945933.1.
- ATP [cytosol] + H2O [cytosol] + L-Prolinylglycine [periplasm] -> ADP [cytosol] + H+ [cytosol] + Phosphate [cytosol] + L-Prolinylglycine [cytosol]. L-Prolinylglycine (Pro-Gly) transport via ABC system (periplasm), encoded by (WP_073947280.1 and WP_073947281.1 and WP_073947282.1 and WP_073947283.1 and WP_073947714.1) or (WP_073947280.1 and WP_073947281.1 and WP_073947282.1 and WP_073947714.1 and WP_073949088.1) or (WP_073947280.1 and WP_073947281.1 and WP_073947714.1 and WP_073947715.1 and WP_073949088.1).
- H+ [periplasm] + L-Proline [periplasm] <-> H+ [cytosol] + L-Proline [cytosol]. L-proline reversible transport via proton symport (periplasm), encoded by WP_073947792.1.
- ATP [cytosol] + H2O [cytosol] + Putrescine [periplasm] -> ADP [cytosol] + H+ [cytosol] + Phosphate [cytosol] + Putrescine [cytosol]. Putrescine transport via ABC system (periplasm) (EC 3.6.3.31), encoded by WP_073949042.1 or (WP_073949039.1 and WP_073949040.1 and WP_073949041.1 and WP_073949042.1) or (WP_073950292.1 and WP_073950309.1 and WP_073950330.1 and WP_073950332.1) or (WP_073950309.1 and WP_073950328.1 and WP_073950330.1 and WP_073950332.1).
- Sodium [periplasm] + Pyruvate [periplasm] -> Sodium [cytosol] + Pyruvate [cytosol]. Pyruvate transport via sodium symport, encoded by WP_073945933.1.
- ATP [cytosol] + H2O [cytosol] + D-Ribose [periplasm] -> ADP [cytosol] + H+ [cytosol] + Phosphate [cytosol] + D-Ribose [cytosol]. D-ribose transport via ABC system (periplasm) (EC 3.6.3.17), encoded by WP_073951760.1 or (WP_073946368.1 and WP_073946369.1 and WP_073946370.1).
- ATP [cytosol] + H2O [cytosol] + Salmochelin-S4 [cytosol] -> ADP [cytosol] + H+ [cytosol] + Phosphate [cytosol] + Salmochelin-S4 [periplasm]. Salmochelin S4 transport via ABC system periplasm, encoded by WP_073947690.1.
- Phosphoenolpyruvate [cytosol] + Salicin [periplasm] -> Pyruvate [cytosol] + Salicin 6-phosphate [cytosol]. Salicin transport via PEPPyr  periplasm, no gene assigned.
- H+ [periplasm] + Shikimate [periplasm] -> H+ [cytosol] + Shikimate [cytosol]. Shikimate transport in via proton symport (periplasm), encoded by WP_073952264.1.
- D-tartrate [periplasm] <-> D-tartrate [cytosol]. D Tartrate facilitated transport periplasm, no gene assigned.
- ATP [cytosol] + H2O [cytosol] + Taurine [periplasm] -> ADP [cytosol] + H+ [cytosol] + Phosphate [cytosol] + Taurine [cytosol]. Taurine transport via ABC system (periplasm) (EC 3.6.3.36), encoded by (WP_073946358.1 and WP_073946855.1 and WP_073950029.1) or (WP_073946855.1 and WP_073950029.1 and WP_073951815.1) or (WP_073948092.1 and WP_073951815.1 and WP_079189165.1) or (WP_073948185.1 and WP_073951358.1 and WP_073951360.1) or (WP_073950021.1 and WP_073951815.1 and WP_079189165.1).
- H+ [periplasm] + Thymidine [periplasm] <-> H+ [cytosol] + Thymidine [cytosol]. Thymidine transport in via proton symport (periplasm), no gene assigned.
- H+ [periplasm] + 4-Hydroxybenzoate [periplasm] <-> 4-Hydroxybenzoate [cytosol] + H+ [cytosol]. UHBZ1t LPAREN pp RPAREN, encoded by WP_073947818.1.
- H+ [periplasm] + Uracil [periplasm] -> H+ [cytosol] + Uracil [cytosol]. Uracil transport in via proton symport (periplasm), encoded by WP_073945754.1.
- Urea [periplasm] <-> Urea [cytosol]. Urea transport via facilitate diffusion (periplasm), encoded by WP_073952714.1 or WP_079189261.1.
- ATP [cytosol] + H2O [cytosol] + L-Valine [periplasm] -> ADP [cytosol] + H+ [cytosol] + Phosphate [cytosol] + L-Valine [cytosol]. L-valine transport via ABC system (periplasm), encoded by (WP_073947808.1 and WP_073947809.1 and WP_073952487.1 and WP_073952488.1 and WP_073952489.1) or (WP_073947808.1 and WP_073947810.1 and WP_073947811.1 and WP_073952487.1 and WP_073952490.1) or (WP_073947810.1 and WP_073947811.1 and WP_073947812.1 and WP_073952490.1 and WP_073952491.1).
- H+ [periplasm] + Vanillate [periplasm] <-> H+ [cytosol] + Vanillate [cytosol]. Vanillateproton symport transport, encoded by WP_073950517.1.
- ATP [cytosol] + H2O [cytosol] + L-Cysteine [periplasm] -> ADP [cytosol] + L-Cysteine [cytosol] + H+ [cytosol] + Phosphate [cytosol]. L-cysteine uptake via ABC system (periplasm) (EC 3.6.3.21), encoded by WP_073946592.1 and WP_073946838.1 and WP_073952360.1.
- L-Cysteine [cytosol] -> L-Cysteine [periplasm]. L-cysteine export via facilitated transport, encoded by WP_073948995.1.
- ATP [cytosol] + Reduced glutathione [cytosol] + H2O [cytosol] -> ADP [cytosol] + H+ [cytosol] + Phosphate [cytosol] + Reduced glutathione [periplasm]. Glutathione export via ABC system (cytoplasm to periplasm), encoded by WP_079189006.1.
- ATP [cytosol] + H2O [cytosol] + Reduced glutathione [periplasm] -> ADP [cytosol] + Reduced glutathione [cytosol] + H+ [cytosol] + Phosphate [cytosol]. Reduced glutathione via ABC system (periplasm), encoded by WP_073947715.1 and WP_073947849.1 and WP_073947850.1 and WP_073949067.1.
- ATP [cytosol] + H2O [cytosol] + L-Lysine [periplasm] -> ADP [cytosol] + H+ [cytosol] + L-Lysine [cytosol] + Phosphate [cytosol]. L-lysine transport via ABC system (periplasm) (EC 3.6.3.21), encoded by WP_073946473.1 and WP_073946845.1.
- L-Lysine [cytosol] + H+ [periplasm] -> H+ [cytosol] + L-Lysine [periplasm]. L-lysine transport out via proton antiport (cytoplasm to periplasm), encoded by WP_073952621.1.
- ATP [cytosol] + H2O [cytosol] + Spermidine [periplasm] -> ADP [cytosol] + H+ [cytosol] + Phosphate [cytosol] + Spermidine [cytosol]. Spermidine transport via ABC system (periplasm) (EC 3.6.3.31), encoded by (WP_073949039.1 and WP_073949040.1 and WP_073949041.1 and WP_073949042.1) or (WP_073950292.1 and WP_073950309.1 and WP_073950330.1 and WP_073950332.1) or (WP_073950309.1 and WP_073950328.1 and WP_073950330.1 and WP_073950332.1).
- Spermidine [cytosol] + H+ [periplasm] -> H+ [cytosol] + Spermidine [periplasm]. Spermidine transport out via proton antiport (periplasm), encoded by WP_073952401.1.
- ATP [cytosol] + H2O [cytosol] + L-Threonine [periplasm] -> ADP [cytosol] + H+ [cytosol] + Phosphate [cytosol] + L-Threonine [cytosol]. L-threonine transport via ABC system (periplasm), encoded by (WP_073947808.1 and WP_073947809.1 and WP_073952487.1 and WP_073952488.1 and WP_073952489.1) or (WP_073947808.1 and WP_073947810.1 and WP_073947811.1 and WP_073952487.1 and WP_073952490.1).
- L-Threonine [cytosol] + H+ [periplasm] -> H+ [cytosol] + L-Threonine [periplasm]. L-threonine efflux transport via proton antiport (periplasm), encoded by WP_073946104.1.

Subsystem: Transport, Inner Membrane